A KEGG organism pathway
Organism: Planococcus rifietoensis (Prokaryotes > Bacteria > Bacilli > Planococcus)
Genes are placed on KEGG's reference pathway by orthology. The organism may not use every step.

## Reactions
* L-Asparagine => L-Aspartate. L-Asparagine + H2O <=> L-Aspartate + Ammonia (R00485, EC 3.5.1.1). Catalysed by L-asparaginase: AUC31_00600.
* 3-Cyano-L-alanine => gamma-Glutamyl-beta-cyanoalanine. 3-Cyano-L-alanine + L-Glutamate <=> gamma-Glutamyl-beta-cyanoalanine + H2O (R03970, EC 2.3.2.2). Catalysed by gamma-glutamyltranspeptidase / glutathione hydrolase: AUC31_11170.
* 3-Aminopropiononitrile => gamma-Glutamyl-beta-aminopropiononitrile. 3-Aminopropiononitrile + L-Glutamate <=> gamma-Glutamyl-beta-aminopropiononitrile + H2O (R03971, EC 2.3.2.2). Catalysed by gamma-glutamyltranspeptidase / glutathione hydrolase: AUC31_11170.
* Dhurrin => (S)-4-Hydroxymandelonitrile. Dhurrin + H2O <=> (S)-4-Hydroxymandelonitrile + beta-D-Glucose (R10035, EC 3.2.1.21). Catalysed by beta-glucosidase: AUC31_10550.
* Glycine <=> L-Serine. 5,10-Methylenetetrahydrofolate + Glycine + H2O <=> Tetrahydrofolate + L-Serine (R00945, EC 2.1.2.1). Catalysed by glycine hydroxymethyltransferase: AUC31_14095.
* Prunasin => Mandelonitrile. Prunasin + H2O <=> Mandelonitrile + D-Glucose (R02558, EC 3.2.1.21). Catalysed by beta-glucosidase: AUC31_10550.
* Amygdalin => Prunasin. Prunasin + D-Glucose <=> Amygdalin + H2O (R02985, EC 3.2.1.21). Catalysed by beta-glucosidase: AUC31_10550.
* Lotaustralin => (2R)-2-Hydroxy-2-methylbutanenitrile. Lotaustralin + H2O <=> (2R)-2-Hydroxy-2-methylbutanenitrile + beta-D-Glucose (R10039, EC 3.2.1.21). Catalysed by beta-glucosidase: AUC31_10550.
* Linamarin => Acetone cyanohydrin. Linamarin + H2O <=> Acetone cyanohydrin + beta-D-Glucose (R10040, EC 3.2.1.21). Catalysed by beta-glucosidase: AUC31_10550.

The pathway described above: Cyanoamino acid metabolism - Planococcus rifietoensis
KEGG pathway prt00460
Class: Metabolism > Metabolism of other amino acids
